Solute transport > carrier-mediated transport > phosphate transporter (PHT2)
Chenopodium quinoa, MapMan bin assignment (MapMan store resource 546)

Identifier: 24.2.17
Parent bin: Solute transport > carrier-mediated transport

Genes assigned to this bin (2):
- aur62024277-ra
- aur62005463-ra
